Clusters of the STRING functional association network
Organism: Sorghum bicolor

Mitotic Telophase/Cytokinesis: A0A1B6PA16, A0A1B6PAK6, A0A1B6PB05, A0A1B6PH28, A0A1B6PI36, A0A1B6PJV5, A0A1B6Q775, A0A1B6QK00, A0A1Z5RDM7, A0A1Z5REE9, A0A1Z5RJ59, C5WU51_SORBI, C5X796_SORBI, C5XFD5_SORBI, C5XXC4_SORBI, C5Y5K5_SORBI, C5YBJ5_SORBI, C5YJX1_SORBI, C5YTP9_SORBI, C5Z8Z8_SORBI
Mitotic Telophase/Cytokinesis: A0A1B6PA16, A0A1B6PAK6, A0A1B6PH28, A0A1B6PI36, A0A1B6PJV5, A0A1B6Q775, A0A1B6QK00, A0A1Z5RDM7, A0A1Z5REE9, C5WU51_SORBI, C5X796_SORBI, C5XFD5_SORBI, C5YJX1_SORBI, C5YTP9_SORBI, C5Z8Z8_SORBI
Mitotic Telophase/Cytokinesis: A0A1B6PAK6, A0A1B6PI36, A0A1B6PJV5, A0A1B6Q775, A0A1B6QK00, A0A1Z5RDM7, A0A1Z5REE9, C5X796_SORBI, C5XFD5_SORBI, C5YTP9_SORBI
SMC loading complex, and Meiotic spindle assembly: A0A1B6PJV5, A0A1B6QK00, C5X796_SORBI, C5XFD5_SORBI, C5YTP9_SORBI
SMCs flexible hinge, and Regulation of cohesin loading: A0A1B6PAK6, A0A1B6PI36, A0A1B6Q775, A0A1Z5RDM7, A0A1Z5REE9
Mixed, incl. Ribosomal protein L23, and Ribosomal protein L37e: A0A1B6PLV6, A0A1Z5S9G9, C5XU89_SORBI, C5XYD9_SORBI, C5Z876_SORBI
Smc5-Smc6 complex, and Negative regulation of transcription by RNA polymerase II: A0A194YRC5, A0A1B6PBA2, A0A1B6QMZ2, A0A1W0W4A2, A0A1Z5RBF7, C5WSP4_SORBI, C5X880_SORBI, C5XCE5_SORBI, C5XJK8_SORBI, C5XXF9_SORBI, C5Y3Z2_SORBI, C5YV86_SORBI, C5YVJ5_SORBI, C5Z1M4_SORBI, C5Z651_SORBI, C5Z8A4_SORBI
Smc5-Smc6 complex: A0A194YRC5, A0A1B6PBA2, A0A1W0W4A2, A0A1Z5RBF7, C5X880_SORBI, C5XXF9_SORBI, C5Y3Z2_SORBI, C5YV86_SORBI, C5YVJ5_SORBI, C5Z651_SORBI, C5Z8A4_SORBI
Smc5-Smc6 complex: A0A1Z5RBF7, C5X880_SORBI, C5XXF9_SORBI, C5Y3Z2_SORBI, C5YVJ5_SORBI, C5Z8A4_SORBI
Mixed, incl. PIF1-like helicase, and Putative pre-16S rRNA nuclease: A0A1B6PTL1, A0A1B6Q4Q2, A0A1B6Q696, A0A1W0VU29, A0A1Z5S6Z2, C5XAC8_SORBI, C5XF43_SORBI
CAF-1 complex, and HIR complex: A0A1B6Q7I9, A0A1B6QAE2, A0A1W0W3R9, C5X142_SORBI, C5YLU4_SORBI, C5YVC7_SORBI
RNA polymerase III complex, and RNA Polymerase I Transcription Initiation: A0A194YHZ1, A0A194YL28, A0A194YQD1, A0A194YS54, A0A1B6PAK0, A0A1B6PLP7, A0A1B6Q6M6, A0A1B6Q7G4, A0A1B6QAR9, A0A1Z5R905, A0A1Z5RI83, A0A1Z5RJB7, A0A1Z5RMQ2, C5WN30_SORBI, C5WSX7_SORBI, C5X533_SORBI, C5X5S2_SORBI, C5X8I0_SORBI, C5XGQ0_SORBI, C5XXF5_SORBI, C5Y1Q7_SORBI, C5Y4H1_SORBI, C5YBD9_SORBI, C5YEW3_SORBI, C5YNS2_SORBI, C5YPA7_SORBI, C5YPE2_SORBI, C5YTE4_SORBI, C5Z5N2_SORBI, C5Z8T6_SORBI
RNA polymerase III complex: A0A194YHZ1, A0A194YS54, A0A1B6PAK0, A0A1B6PLP7, A0A1B6Q6M6, A0A1B6Q7G4, A0A1B6QAR9, A0A1Z5R905, A0A1Z5RI83, A0A1Z5RJB7, C5WN30_SORBI, C5WSX7_SORBI, C5X533_SORBI, C5X5S2_SORBI, C5X8I0_SORBI, C5XGQ0_SORBI, C5XXF5_SORBI, C5Y1Q7_SORBI, C5YBD9_SORBI, C5YEW3_SORBI, C5YNS2_SORBI, C5YPA7_SORBI, C5YTE4_SORBI, C5Z5N2_SORBI, C5Z8T6_SORBI
RNA polymerase III complex: A0A194YHZ1, A0A194YS54, A0A1Z5R905, C5WSX7_SORBI, C5X8I0_SORBI, C5XGQ0_SORBI, C5Y1Q7_SORBI, C5YBD9_SORBI, C5YNS2_SORBI, C5Z5N2_SORBI
RNA polymerase III complex: A0A194YHZ1, A0A194YS54, A0A1Z5R905, C5XGQ0_SORBI, C5YBD9_SORBI
RNA polymerase I complex: A0A1B6PAK0, A0A1B6PLP7, A0A1Z5RI83, A0A1Z5RJB7, C5WN30_SORBI, C5X5S2_SORBI, C5XXF5_SORBI, C5YPA7_SORBI, C5YTE4_SORBI, C5Z8T6_SORBI
RNA Polymerase I Transcription Initiation: A0A1B6PAK0, A0A1Z5RJB7, C5WN30_SORBI, C5XXF5_SORBI, C5YPA7_SORBI
RNA polymerase II, core complex, and Rtr1/RPAP2: A0A194YJ99, A0A194YKU1, A0A194YRJ9, A0A1B6PB03, A0A1B6PTV6, A0A1B6QJ46, A0A1B6QJK0, A0A1W0W4S8, A0A1W0W763, A0A1Z5R0N3, A0A1Z5S3V0, C5WRS0_SORBI, C5X2I5_SORBI, C5X6I3_SORBI, C5X7D7_SORBI, C5XF35_SORBI, C5XMS5_SORBI, C5XSB8_SORBI, C5Y8Y9_SORBI, C5YAH5_SORBI, C5YC44_SORBI, C5YC89_SORBI, C5YPS4_SORBI, C5YSB0_SORBI, C5YSU7_SORBI, C5YZB6_SORBI, C5Z0L3_SORBI
RNA polymerase II, core complex, and Rtr1/RPAP2: A0A194YJ99, A0A194YKU1, A0A194YRJ9, A0A1B6PB03, A0A1B6PTV6, A0A1B6QJ46, A0A1B6QJK0, A0A1W0W763, A0A1Z5R0N3, A0A1Z5S3V0, C5X2I5_SORBI, C5X6I3_SORBI, C5X7D7_SORBI, C5XMS5_SORBI, C5XSB8_SORBI, C5YAH5_SORBI, C5YC44_SORBI, C5YC89_SORBI, C5YSB0_SORBI, C5YSU7_SORBI, C5YZB6_SORBI, C5Z0L3_SORBI
RNA polymerase II, core complex, and Rtr1/RPAP2: A0A194YRJ9, A0A1B6PB03, A0A1B6QJK0, A0A1W0W763, A0A1Z5R0N3, A0A1Z5S3V0, C5X2I5_SORBI, C5X6I3_SORBI, C5X7D7_SORBI, C5XMS5_SORBI, C5XSB8_SORBI, C5YC44_SORBI, C5YC89_SORBI, C5YSB0_SORBI, C5YSU7_SORBI, C5Z0L3_SORBI
RNA polymerase II, core complex: A0A1B6PB03, A0A1B6QJK0, A0A1Z5S3V0, C5X2I5_SORBI, C5X6I3_SORBI, C5X7D7_SORBI, C5XMS5_SORBI, C5XSB8_SORBI, C5YC44_SORBI, C5YC89_SORBI, C5YSU7_SORBI
Mixed, incl. RNA polymerase, RBP11-like subunit, and tRNA transcription: A0A1B6QJK0, C5X2I5_SORBI, C5X7D7_SORBI, C5XSB8_SORBI, C5YC44_SORBI, C5YSU7_SORBI
RNA polymerase III transcription regulator complex, and RNA polymerase II general transcription initiation factor binding: A0A1B6PF40, A0A1B6PG82, A0A1W0W5K7, A0A1Z5S5N3, C5YHR9_SORBI, C5YUJ4_SORBI
Basal transcription factors: A0A194YLN1, A0A194YNE3, A0A1B6P7B5, A0A1B6PIW7, A0A1B6Q1M8, A0A1B6Q4E8, A0A1B6QBQ0, A0A1B6QCI6, A0A1B6QHU9, A0A1B6QI68, A0A1B6QJU3, A0A1B6QQ62, A0A1W0W513, A0A1Z5RFC2, A0A1Z5RJQ7, A0A1Z5RP71, A0A1Z5S8U8, C5WMD4_SORBI, C5WN82_SORBI, C5WQW6_SORBI, C5WUN9_SORBI, C5X0L0_SORBI, C5X694_SORBI, C5XF66_SORBI, C5XGR0_SORBI, C5XGX0_SORBI, C5XJT2_SORBI, C5XPR9_SORBI, C5XQH8_SORBI, C5XW69_SORBI, C5Y0E6_SORBI, C5YAL3_SORBI, C5YBY0_SORBI, C5YGW1_SORBI, C5YIB4_SORBI, C5YJF6_SORBI, C5YQC1_SORBI, C5YSH9_SORBI, C5YTR9_SORBI, C5YUY1_SORBI, C5YUY2_SORBI, C5YX58_SORBI, C5YXJ4_SORBI, C5YY13_SORBI, C5YYE2_SORBI, C5YYE3_SORBI, C5Z000_SORBI, C5Z0T6_SORBI, C5Z505_SORBI, C5Z6R1_SORBI
Transcription factor TFIIH holo complex, and Transcription factor TFIIE complex: A0A194YNE3, A0A1B6P7B5, A0A1B6PIW7, A0A1B6Q4E8, A0A1B6QI68, A0A1B6QQ62, A0A1Z5RFC2, A0A1Z5RJQ7, A0A1Z5RP71, C5WMD4_SORBI, C5WN82_SORBI, C5WQW6_SORBI, C5WUN9_SORBI, C5X694_SORBI, C5XGX0_SORBI, C5YAL3_SORBI, C5YBY0_SORBI, C5YGW1_SORBI, C5YIB4_SORBI, C5YJF6_SORBI, C5YUY1_SORBI, C5YUY2_SORBI, C5YX58_SORBI, C5YXJ4_SORBI, C5YY13_SORBI, C5YYE2_SORBI, C5YYE3_SORBI, C5Z000_SORBI, C5Z0T6_SORBI, C5Z505_SORBI
Basal transcription factors, and Transcription factor TFIIA complex: A0A194YNE3, A0A1B6PIW7, A0A1B6QI68, A0A1B6QQ62, A0A1Z5RFC2, A0A1Z5RJQ7, A0A1Z5RP71, C5WMD4_SORBI, C5WN82_SORBI, C5WQW6_SORBI, C5WUN9_SORBI, C5XGX0_SORBI, C5YAL3_SORBI, C5YBY0_SORBI, C5YGW1_SORBI, C5YIB4_SORBI, C5YJF6_SORBI, C5YUY1_SORBI, C5YUY2_SORBI, C5YXJ4_SORBI, C5YY13_SORBI, C5Z000_SORBI, C5Z0T6_SORBI, C5Z505_SORBI
Transcription factor TFIIH holo complex, and Transcription factor TFIIE complex: A0A194YNE3, A0A1B6QI68, A0A1B6QQ62, A0A1Z5RFC2, A0A1Z5RP71, C5WN82_SORBI, C5WQW6_SORBI, C5WUN9_SORBI, C5XGX0_SORBI, C5YAL3_SORBI, C5YBY0_SORBI, C5YGW1_SORBI, C5YIB4_SORBI, C5YJF6_SORBI, C5YXJ4_SORBI, C5YY13_SORBI, C5Z000_SORBI, C5Z0T6_SORBI, C5Z505_SORBI
Transcription factor TFIIH holo complex, and Transcription factor TFIIF complex: A0A194YNE3, A0A1B6QI68, A0A1B6QQ62, A0A1Z5RP71, C5WN82_SORBI, C5WQW6_SORBI, C5XGX0_SORBI, C5YAL3_SORBI, C5YBY0_SORBI, C5YGW1_SORBI, C5YJF6_SORBI, C5YXJ4_SORBI, C5Z000_SORBI, C5Z0T6_SORBI
Transcription factor TFIIH core complex, and Transcription factor TFIIK complex: A0A194YNE3, A0A1B6QI68, C5YAL3_SORBI, C5YBY0_SORBI, C5YGW1_SORBI, C5YXJ4_SORBI
Transcription factor TFIIF complex, and Transcription factor TFIIE complex: A0A1B6QQ62, A0A1Z5RP71, C5WN82_SORBI, C5WQW6_SORBI, C5Z0T6_SORBI
Mixed, incl. Ribosomal protein S12e, and Mitotic G2 DNA damage checkpoint signaling: A0A194YKB2, A0A1B6P840, A0A1B6QF67, A0A1Z5S462, C5XIB0_SORBI
Transcription factor TFIID complex: A0A194YLN1, A0A1B6Q1M8, A0A1B6QBQ0, A0A1B6QCI6, A0A1B6QHU9, A0A1B6QJU3, A0A1W0W513, A0A1Z5S8U8, C5X0L0_SORBI, C5XF66_SORBI, C5XGR0_SORBI, C5XJT2_SORBI, C5XPR9_SORBI, C5XQH8_SORBI, C5XW69_SORBI, C5Y0E6_SORBI, C5YQC1_SORBI, C5YSH9_SORBI, C5YTR9_SORBI, C5Z6R1_SORBI
Transcription factor TFIID complex: A0A194YLN1, A0A1B6Q1M8, A0A1B6QBQ0, A0A1B6QCI6, A0A1B6QHU9, A0A1W0W513, A0A1Z5S8U8, C5XF66_SORBI, C5XGR0_SORBI, C5XJT2_SORBI, C5XPR9_SORBI, C5XQH8_SORBI, C5XW69_SORBI, C5YQC1_SORBI, C5Z6R1_SORBI
Transcription factor TFIID complex: A0A194YLN1, A0A1B6QCI6, A0A1B6QHU9, A0A1W0W513, A0A1Z5S8U8, C5XF66_SORBI, C5XGR0_SORBI, C5XJT2_SORBI, C5XQH8_SORBI, C5Z6R1_SORBI
Transcription factor TFIID complex: A0A194YLN1, A0A1B6QCI6, C5XGR0_SORBI, C5XJT2_SORBI, C5Z6R1_SORBI
Mixed, incl. Regulation of mitotic recombination, and XPG conserved site: A0A1B6PPE1, A0A1B6QGT6, C5WTS0_SORBI, C5WVB2_SORBI, C5Z395_SORBI
Transcription elongation factor complex, and Regulation of DNA-templated transcription, elongation: A0A194YM58, A0A1B6P998, A0A1B6PG19, A0A1B6PIL6, A0A1B6PN52, A0A1B6PNJ5, A0A1B6QA80, A0A1B6QAA8, A0A1B6QFY9, A0A1B6QH03, A0A1Z5R3E8, A0A1Z5RPZ3, C5WN24_SORBI, C5WQC9_SORBI, C5X5H3_SORBI, C5X7A4_SORBI, C5XL86_SORBI, C5XMK7_SORBI, C5XQ13_SORBI, C5XR55_SORBI, C5XS50_SORBI, C5XVP7_SORBI, C5YE49_SORBI, C5YH07_SORBI, C5YLV1_SORBI, C5YPC0_SORBI, C5YU80_SORBI, C5YWJ6_SORBI, C5Z3J6_SORBI, C5Z4C0_SORBI, C5Z4G3_SORBI, C5Z4X8_SORBI, C5Z4X9_SORBI, C5Z6E1_SORBI, C5Z7L0_SORBI
Transcription elongation factor complex, and Transcription coregulator binding: A0A194YM58, A0A1B6P998, A0A1B6PG19, A0A1B6PIL6, A0A1B6PN52, A0A1B6QAA8, A0A1B6QH03, A0A1Z5R3E8, A0A1Z5RPZ3, C5WQC9_SORBI, C5X7A4_SORBI, C5XMK7_SORBI, C5XQ13_SORBI, C5XR55_SORBI, C5XS50_SORBI, C5XVP7_SORBI, C5YE49_SORBI, C5YH07_SORBI, C5YLV1_SORBI, C5YPC0_SORBI, C5YU80_SORBI, C5YWJ6_SORBI, C5Z3J6_SORBI, C5Z4C0_SORBI, C5Z4G3_SORBI, C5Z4X8_SORBI, C5Z4X9_SORBI, C5Z6E1_SORBI, C5Z7L0_SORBI
Transcription elongation factor complex: A0A194YM58, A0A1B6P998, A0A1B6PIL6, A0A1B6QH03, A0A1Z5R3E8, A0A1Z5RPZ3, C5WQC9_SORBI, C5X7A4_SORBI, C5XMK7_SORBI, C5XQ13_SORBI, C5XR55_SORBI, C5XVP7_SORBI, C5YE49_SORBI, C5YH07_SORBI, C5YPC0_SORBI, C5YU80_SORBI, C5Z4C0_SORBI, C5Z4G3_SORBI, C5Z4X8_SORBI, C5Z4X9_SORBI, C5Z6E1_SORBI
Transcription elongation factor complex: A0A194YM58, A0A1B6P998, A0A1B6PIL6, A0A1B6QH03, A0A1Z5R3E8, A0A1Z5RPZ3, C5WQC9_SORBI, C5X7A4_SORBI, C5XMK7_SORBI, C5XQ13_SORBI, C5YE49_SORBI, C5YH07_SORBI, C5YPC0_SORBI, C5YU80_SORBI, C5Z4X9_SORBI, C5Z6E1_SORBI
